Glutathione metabolism in Riemerella anatipestifer ATCC 11845 = DSM 15868

Class: Sulfur metabolism. Proteins placed by automatic annotation (unreviewed entries).

Member: glutathione gamma-glutamate hydrolase (EC 3.4.19.13); gamma-glutamyltransferase (EC 2.3.2.2). Genes: RA0C_0436 (E4T8Y8)
  an S-substituted glutathione + H2O = an S-substituted L-cysteinylglycine + L-glutamate [RHEA:59468]
  glutathione + H2O = L-cysteinylglycine + L-glutamate [RHEA:28807]
  an N-terminal (5-L-glutamyl)-[peptide] + an alpha-amino acid = 5-L-glutamyl amino acid + an N-terminal L-alpha-aminoacyl-[peptide] [RHEA:23904]
